Enterobactin biosynthesis in Acinetobacter shaoyimingii

Class: Siderophore biosynthesis. Proteins placed by automatic annotation (unreviewed entries).

Member. Genes: G8E00_09305 (A0A6G8RW20)
  apo-[aryl-carrier protein] + CoA = holo-[aryl-carrier protein] + adenosine 3',5'-bisphosphate + H(+) [RHEA:48404]
  apo-[peptidyl-carrier protein] + CoA = holo-[peptidyl-carrier protein] + adenosine 3',5'-bisphosphate + H(+) [RHEA:46228]
